One subsystem of EMBL GEMs Halothiobacillus neapolitanus c2, a genome-scale metabolic model of Halothiobacillus neapolitanus c2: 20 reactions and 7 genes.
The model file names no subsystems; reactions are grouped by the subsystem or pathway that their identifiers have in BiGG, VMH, KEGG or MetaCyc, so a group may be only a fragment of its pathway.

1. 3-methylbutanoic acid transport via diffusion (extracellular to periplasm)
   3-Methylbutanoic acid [extracellular space] <=> 3-Methylbutanoic acid [periplasm]
   Genes: WP_012823452.1 or WP_012825161.1

2. 4-Hydroxybenzoate transport (extracellular)
   4-Hydroxybenzoate [extracellular space] <=> 4-Hydroxybenzoate [periplasm]
   Genes: WP_012823452.1 or WP_012825161.1

3. Arsenate transporter (extracellular to periplasm)
   Arsenate [extracellular space] <=> Arsenate [periplasm]
   Genes: WP_012823452.1 or WP_012825161.1

4. Fatty acid (dodecanoate) transport via facilitated irreversible diffusion (extracellular to periplasm)
   Dodecanoate (n-C12:0) [extracellular space] => Dodecanoate (n-C12:0) [periplasm]
   Genes: WP_012823273.1

5. Fe-enterobactin transport via ton system (extracellular)
   Fe-enterobactin [extracellular space] + H+ [periplasm] => H+ [cytosol] + Fe-enterobactin [periplasm]

6. Guanine transport via diffusion (extracellular to periplasm)
   Guanine [extracellular space] <=> Guanine [periplasm]
   Genes: WP_012823452.1 or WP_012825161.1

7. Hexadecanoate transport via facilitated irreversible diffusion (extracellular to periplasm)
   Hexadecanoate (n-C16:0) [extracellular space] => Hexadecanoate (n-C16:0) [periplasm]
   Genes: WP_012823273.1

8. Hexadecenoate transport via facilitated irreversible diffusion (extracellular to periplasm)
   Hexadecenoate (n-C16:1) [extracellular space] => Hexadecenoate (n-C16:1) [periplasm]
   Genes: WP_012823273.1

9. 4-hydroxyphenylacetate transport via diffusion (extracellular to periplasm)
   4-Hydroxyphenylacetate [extracellular space] <=> 4-Hydroxyphenylacetate [periplasm]
   Genes: WP_012823319.1

10. Isobutyrate transport via diffusion (extracellular to periplasm)
   Isobutyrate [extracellular space] <=> Isobutyrate [periplasm]
   Genes: WP_012823452.1 or WP_012825161.1

11. KDO(2)-lipid IV A transport via vector (periplasm to extracellular)
   KDO(2)-lipid IV(A) [periplasm] => KDO(2)-lipid IV(A) [extracellular space]

12. Octadecanoate transport via facilitated irreversible diffusion (extracellular to periplasm)
   Octadecanoate (n-C18:0) [extracellular space] => Octadecanoate (n-C18:0) [periplasm]
   Genes: WP_012823273.1

13. Octadecenoate (n-C18:1) transport via facilitated irreversible diffusion (extracellular to periplasm)
   Octadecenoate (n-C18:1) [extracellular space] => Octadecenoate (n-C18:1) [periplasm]
   Genes: WP_012823273.1

14. Toluene  outer membrane porin transport
   Toluene [extracellular space] <=> Toluene [periplasm]
   Genes: WP_012823452.1 or WP_012825161.1

15. Tetradecanoate transport via facilitated irreversible diffusion (extracellular to periplasm)
   Tetradecanoate (n-C14:0) [extracellular space] => Tetradecanoate (n-C14:0) [periplasm]
   Genes: WP_012823273.1

16. Tetradecenoate transport via facilitated irreversible diffusion (extracellular to periplasm)
   Tetradecenoate (n-C14:1) [extracellular space] => Tetradecenoate (n-C14:1) [periplasm]
   Genes: WP_012823273.1

17. Novobiocin transport via diffusion (extracellular to periplasm)
   Novobiocin [extracellular space] <=> Novobiocin [periplasm]
   Genes: none (spontaneous)

18. Novobiocin transport via TolC system
   H+ [periplasm] + Novobiocin [periplasm] => H+ [cytosol] + Novobiocin [extracellular space]
   Genes: WP_012823389.1 and WP_012824282.1 and WP_012824283.1

19. Rifampin transport via diffusion (extracellular to periplasm)
   Rifampin [extracellular space] <=> Rifampin [periplasm]
   Genes: none (spontaneous)

20. Rifampin transport via TolC system
   H+ [periplasm] + Rifampin [periplasm] => H+ [cytosol] + Rifampin [extracellular space]
   Genes: WP_012823389.1 and WP_012824282.1 and WP_012824283.1

Subsystem: Transport, Outer Membrane